Methionine Metabolism in Bradyrhizobium erythrophlei GAS138
Subsystem of EMBL GEMs Bradyrhizobium erythrophlei GAS138, a genome-scale metabolic model of Bradyrhizobium erythrophlei GAS138. It holds 15 reactions and 22 genes.
The model file names no subsystems; reactions are grouped by the subsystem or pathway that their identifiers have in BiGG, VMH, KEGG or MetaCyc, so a group may be only a fragment of its pathway.

1. Adenosylhomocysteinase (AHCi), EC 3.3.1.1
   S-Adenosyl-L-homocysteine + H2O <=> Adenosine + L-Homocysteine  (cytosol)
   Genes: WP_079604314.1

2. Methionine synthase (METS), EC 2.1.1.13
   5-Methyltetrahydrofolate + L-Homocysteine => H+ + L-Methionine + 5,6,7,8-Tetrahydrofolate  (cytosol)
   Genes: WP_079604320.1 or WP_079607762.1

3. Methionine adenosyltransferase (METAT), EC 2.5.1.6
   ATP + H2O + L-Methionine => S-Adenosyl-L-methionine + Phosphate + Diphosphate  (cytosol)
   Genes: WP_079604315.1

4. Methionine g lyase (METGL), EC 4.4.1.11
   H2O + L-Methionine => 2-Oxobutanoate + Ammonium + Methanethiol  (cytosol)
   Genes: WP_079602881.1

5. Methionine oxidation (spontaneous) (METOX1s)
   Hydrogen peroxide + L-Methionine => H2O + L-Methionine Sulfoxide  (cytosol)
   Genes: none (spontaneous)

6. L-methionine-S-oxide reductase (METSOXR1), EC 1.8.4.14
   L-Methionine Sulfoxide + Reduced thioredoxin => H2O + L-Methionine + Oxidized thioredoxin  (cytosol)
   Genes: WP_079600523.1 or WP_079605270.1 or (WP_079602508.1 and WP_079606422.1) or (WP_079605433.1 and WP_079606422.1) or (WP_079606422.1 and WP_079606493.1) or (WP_079606422.1 and WP_079606656.1)

7. Methionine oxidation 2 (spontaneous) (METOX2s)
   Hydrogen peroxide + L-Methionine => H2O + L-methionine-R-sulfoxide  (cytosol)
   Genes: none (spontaneous)

8. L-methionine-R-sulfoxide reductase (METSOXR2), EC 1.8.4.14
   L-methionine-R-sulfoxide + Reduced thioredoxin => H2O + L-Methionine + Oxidized thioredoxin  (cytosol)
   Genes: WP_079600522.1 or WP_079600523.1 or (WP_079600522.1 and WP_079602508.1) or (WP_079600522.1 and WP_079605433.1) or (WP_079600522.1 and WP_079606493.1) or (WP_079600522.1 and WP_079606656.1)

9. METS (METS_1), EC 2.1.1.13
   5-Methyltetrahydrofolate + L-Homocysteine => L-Methionine + 5,6,7,8-Tetrahydrofolate  (cytosol)
   Genes: WP_079607762.1

10. Homoserine O trans acetylase (HSERTA), EC 2.3.1.31
   Acetyl-CoA + L-Homoserine <=> CoA + O Acetyl L homoserine  (cytosol)
   Genes: WP_079600472.1 or WP_079600528.1 or WP_079600612.1 or WP_079604683.1 or (WP_079605468.1 and WP_079607723.1)

11. O acetylhomoserine  thiol  lyase (AHSERL2), EC 2.5.1.49
   Hydrogen sulfide + O Acetyl L homoserine => Acetate + H+ + L-Homocysteine  (cytosol)
   Genes: WP_079600528.1 or WP_079603473.1 or WP_079604682.1

12. Homoserine O-succinyltransferase (HSST), EC 2.3.1.46
   L-Homoserine + Succinyl-CoA => CoA + O-Succinyl-L-homoserine  (cytosol)
   Genes: WP_079604683.1

13. O-succinylhomoserine lyase (L-cysteine) (SHSL1), EC 2.5.1.48
   L-Cysteine + O-Succinyl-L-homoserine => L-Cystathionine + H+ + Succinate  (cytosol)
   Genes: WP_079603473.1

14. Cystathionine b-lyase (CYSTL), EC 4.4.1.8
   L-Cystathionine + H2O => L-Homocysteine + Ammonium + Pyruvate  (cytosol)
   Genes: WP_079600528.1 or WP_079602814.1

15. O-succinylhomoserine lyase (H2S) (SHSL2r), EC 2.5.1.48
   Hydrogen sulfide + O-Succinyl-L-homoserine => H+ + L-Homocysteine + Succinate  (cytosol)
   Genes: WP_079600528.1

Genes: WP_079604314.1, WP_079600528.1, WP_079603473.1, WP_079604682.1, WP_079602814.1, WP_079600472.1, WP_079600612.1, WP_079604683.1, WP_079605468.1, WP_079607723.1, WP_079604315.1, WP_079602881.1, WP_079604320.1, WP_079607762.1, WP_079600523.1, WP_079605270.1, WP_079602508.1, WP_079606422.1, WP_079605433.1, WP_079606493.1, WP_079606656.1, WP_079600522.1